Xylan Metabolism in Bacillus niameyensis SIT3
Subsystem of EMBL GEMs Bacillus niameyensis SIT3, a genome-scale metabolic model of Bacillus niameyensis SIT3. It holds 4 reactions and 1 gene.
The model file names no subsystems; reactions are grouped by the subsystem or pathway that their identifiers have in BiGG, VMH, KEGG or MetaCyc, so a group may be only a fragment of its pathway.

1. Alpha-glucuronidase, de-branching xylan
   H2O + Xylan (4 backbone units, 1 glcur side chain) <=> D-Glucuronate + Xylotetraose  (cytosol)

2. Exo-xylosidase
   3 H2O + Xylotetraose <=> 4 D-Xylose  (cytosol)
   Genes: WP_062105915.1

3. Exo-xylosidase
   2 H2O + Xylotriose <=> 3 D-Xylose  (cytosol)
   Genes: WP_062105915.1

4. Exo-xylosidase
   H2O + Xylobiose <=> 2 D-Xylose  (cytosol)
   Genes: WP_062105915.1